Nutrient uptake > sulfur assimilation > sulfate assimilation > Fd-dependent sulfite reductase (SIR)
Citrus clementina, MapMan bin assignment (PLAZA 5.0)

Identifier: 25.2.1.4
Parent bin: Nutrient uptake > sulfur assimilation > sulfate assimilation

Genes assigned to this bin (1):
- LOC18052328 (sulfite reductase [ferredoxin], chloroplastic)
